Phosphatidylcholine biosynthesis in Phainopepla nitens

Class: Phospholipid metabolism. Proteins placed by automatic annotation (unreviewed entries).

Sub-pathway: phosphatidylcholine from phosphocholine
Step 1 of 2: choline-phosphate cytidylyltransferase (EC 2.7.7.15). Genes: Pcyt1b (PHANIT_R12752, A0A7L1U0T0), Pcyt1a (PHANIT_R13170, A0A7L1U3J2)
  phosphocholine + CTP + H(+) = CDP-choline + diphosphate [RHEA:18997]

Not placed at a step:
Member. Genes: Pemt (PHANIT_R06760, A0A7L1U338)
  1,2-di-(9Z,12Z,15Z-octadecatrienoyl)-sn-glycero-3-phospho-N-methylethanolamine + S-adenosyl-L-methionine = 1,2-di-(9Z,12Z,15Z-octadecatrienoyl)-sn-glycero-3-phospho-N,N-dimethylethanolamine + S-adenosyl-L-homocysteine + H(+) [RHEA:70755]
  1-hexadecanoyl-2-(4Z,7Z,10Z,13Z,16Z,19Z-docosahexaenoyl)-sn-glycero-3-phospho-N,N-dimethylethanolamine + S-adenosyl-L-methionine = 1-hexadecanoyl-2-(4Z,7Z,10Z,13Z,16Z,19Z-docosahexaenoyl)-sn-glycero-3-phosphocholine + S-adenosyl-L-homocysteine + H(+) [RHEA:70771]
  1,2-di-(9Z-octadecenoyl)-sn-glycero-3-phospho-N,N-dimethylethanolamine + S-adenosyl-L-methionine = 1,2-di-(9Z-octadecenoyl)-sn-glycero-3-phosphocholine + S-adenosyl-L-homocysteine + H(+) [RHEA:70623]
  1,2-di-(9Z-octadecenoyl)-sn-glycero-3-phospho-N-methylethanolamine + S-adenosyl-L-methionine = 1,2-di-(9Z-octadecenoyl)-sn-glycero-3-phospho-N,N-dimethylethanolamine + S-adenosyl-L-homocysteine + H(+) [RHEA:46112]
  1-hexadecanoyl-2-(4Z,7Z,10Z,13Z,16Z,19Z-docosahexaenoyl)-sn-glycero-3-phosphoethanolamine + S-adenosyl-L-methionine = 1-hexadecanoyl-2-(4Z,7Z,10Z,13Z,16Z,19Z-docosahexaenoyl)-sn-glycero-3-phospho-N-methylethanolamine + S-adenosyl-L-homocysteine + H(+) [RHEA:70763]
  1,2-di-(9Z,12Z,15Z-octadecatrienoyl)-sn-glycero-3-phosphoethanolamine + S-adenosyl-L-methionine = 1,2-di-(9Z,12Z,15Z-octadecatrienoyl)-sn-glycero-3-phospho-N-methylethanolamine + S-adenosyl-L-homocysteine + H(+) [RHEA:70751]
  1-hexadecanoyl-2-(4Z,7Z,10Z,13Z,16Z,19Z-docosahexaenoyl)-sn-glycero-3-phospho-N-methylethanolamine + S-adenosyl-L-methionine = 1-hexadecanoyl-2-(4Z,7Z,10Z,13Z,16Z,19Z-docosahexaenoyl)-sn-glycero-3-phospho-N,N-dimethylethanolamine + S-adenosyl-L-homocysteine + H(+) [RHEA:70767]
  1,2-di-(9Z-octadecenoyl)-sn-glycero-3-phosphoethanolamine + S-adenosyl-L-methionine = 1,2-di-(9Z-octadecenoyl)-sn-glycero-3-phospho-N-methylethanolamine + S-adenosyl-L-homocysteine + H(+) [RHEA:70619]
  1,2-di-(9Z,12Z-octadecadienoyl)-sn-glycero-3-phosphoethanolamine + S-adenosyl-L-methionine = 1,2-di-(9Z,12Z-octadecadienoyl)-sn-glycero-3-phospho-N-methylethanolamine + S-adenosyl-L-homocysteine + H(+) [RHEA:70739]
  1,2-di-(9Z,12Z-octadecadienoyl)-sn-glycero-3-phospho-N,N-dimethylethanolamine + S-adenosyl-L-methionine = 1,2-di-(9Z,12Z-octadecadienoyl)-sn-glycero-3-phosphocholine + S-adenosyl-L-homocysteine + H(+) [RHEA:70747]
  1,2-di-(9Z,12Z-octadecadienoyl)-sn-glycero-3-phospho-N-methylethanolamine + S-adenosyl-L-methionine = 1,2-di-(9Z,12Z-octadecadienoyl)-sn-glycero-3-phospho-N,N-dimethylethanolamine + S-adenosyl-L-homocysteine + H(+) [RHEA:70743]
  1,2-di-(9Z,12Z,15Z-octadecatrienoyl)-sn-glycero-3-phospho-N,N-dimethylethanolamine + S-adenosyl-L-methionine = 1,2-di-(9Z,12Z,15Z-octadecatrienoyl)-sn-glycero-3-phosphocholine + S-adenosyl-L-homocysteine + H(+) [RHEA:70759]
